Pathway: Pyrimidine metabolism - Shewanella putrefaciens CN-32
KEGG pathway spc00240
Organism: Shewanella putrefaciens CN-32 (Prokaryotes > Bacteria > other Gammaproteobacteria > Shewanella)
Projected from a reference pathway through KEGG orthologs, so not all of it need apply to this organism.
Class: Metabolism > Nucleotide metabolism

Pyrimidine deoxyribonucleotide biosynthesis, UDP => dTTP (module M00938, complete in this genome)
(1) UDP => dUDP. dUDP + Thioredoxin disulfide + H2O <=> Thioredoxin + UDP (R02018, EC 1.17.4.1). Catalysed by ribonucleoside-diphosphate reductase alpha chain: Sputcn32_2073; ribonucleoside-diphosphate reductase beta chain: Sputcn32_2074.
(2) dUDP <=> dUTP. ATP + dUDP <=> ADP + dUTP (R02331, EC 2.7.4.6). Catalysed by nucleoside-diphosphate kinase: Sputcn32_2141.
(3) dUTP => dUMP. dUTP + H2O <=> dUMP + Diphosphate (R02100, EC 3.6.1.23). Catalysed by dUTP diphosphatase: Sputcn32_0460.
(4) dUMP => dTMP. dUMP + 5,10-Methylenetetrahydrofolate <=> Dihydrofolate + dTMP (R02101, EC 2.1.1.45). Catalysed by thymidylate synthase: Sputcn32_1146.
(5) dTMP => dTDP. ATP + dTMP <=> ADP + dTDP (R02094, EC 2.7.4.9). Catalysed by dTMP kinase: Sputcn32_2214.
(6) dTDP <=> dTTP. ATP + dTDP <=> ADP + dTTP (R02093, EC 2.7.4.6). Catalysed by nucleoside-diphosphate kinase: Sputcn32_2141.

Pyrimidine ribonucleotide biosynthesis, UMP => UDP/UTP,CDP/CTP (module M00052, complete in this genome)
(1) UMP <=> UDP. ATP + UMP <=> ADP + UDP (R00158, EC 2.7.4.22). Catalysed by uridylate kinase: Sputcn32_1350.
(2) UDP <=> UTP. ATP + UDP <=> ADP + UTP (R00156, EC 2.7.4.6). Catalysed by nucleoside-diphosphate kinase: Sputcn32_2141.
(3) UTP => CTP. ATP + UTP + Ammonia <=> ADP + Orthophosphate + CTP (R00571, EC 6.3.4.2). Catalysed by CTP synthase: Sputcn32_2758. Alternatively: ATP + UTP + L-Glutamine + H2O <=> ADP + Orthophosphate + CTP + L-Glutamate (R00573, EC 6.3.4.2). Catalysed by CTP synthase: Sputcn32_2758.
(4) CTP <=> CDP. ATP + CDP <=> ADP + CTP (R00570, EC 2.7.4.6). Catalysed by nucleoside-diphosphate kinase: Sputcn32_2141.

Deoxyribonucleotide biosynthesis, ADP/GDP/CDP/UDP => dATP/dGTP/dCTP/dUTP (module M00053, complete in this genome)
(1) ADP => dADP. dADP + Thioredoxin disulfide + H2O <=> Thioredoxin + ADP (R02017, EC 1.17.4.1). Catalysed by ribonucleoside-diphosphate reductase alpha chain: Sputcn32_2073; ribonucleoside-diphosphate reductase beta chain: Sputcn32_2074.
(2) dADP => dATP. ATP + dADP <=> ADP + dATP (R01137, EC 2.7.4.6). Catalysed by nucleoside-diphosphate kinase: Sputcn32_2141.
(3) New starting compound: GDP => dGDP. dGDP + Thioredoxin disulfide + H2O <=> GDP + Thioredoxin (R02019, EC 1.17.4.1). Catalysed by ribonucleoside-diphosphate reductase alpha chain: Sputcn32_2073; ribonucleoside-diphosphate reductase beta chain: Sputcn32_2074.
(4) dGDP => dGTP. ATP + dGDP <=> ADP + dGTP (R01857, EC 2.7.4.6). Catalysed by nucleoside-diphosphate kinase: Sputcn32_2141.
(5) New starting compound: CDP => dCDP. dCDP + Thioredoxin disulfide + H2O <=> Thioredoxin + CDP (R02024, EC 1.17.4.1). Catalysed by ribonucleoside-diphosphate reductase alpha chain: Sputcn32_2073; ribonucleoside-diphosphate reductase beta chain: Sputcn32_2074.
(6) dCDP <=> dCTP. ATP + dCDP <=> ADP + dCTP (R02326, EC 2.7.4.6). Catalysed by nucleoside-diphosphate kinase: Sputcn32_2141.
(7) New starting compound: UDP => dUDP. Reaction R02018 (Sputcn32_2073, Sputcn32_2074), as in step 1 of module M00938.
(8) dUDP <=> dUTP. Reaction R02331 (Sputcn32_2141), as in step 2 of module M00938.

De novo pyrimidine biosynthesis, glutamine (+ PRPP) => UMP (module M00051, partly present)
(1) L-Glutamine => Carbamoyl phosphate. 2 ATP + L-Glutamine + HCO3- + H2O <=> 2 ADP + Orthophosphate + L-Glutamate + Carbamoyl phosphate (R00575, EC 6.3.5.5). Catalysed by carbamoyl-phosphate synthase large subunit: Sputcn32_2939; carbamoyl-phosphate synthase small subunit: Sputcn32_2940.
(2) Carbamoyl phosphate => N-Carbamoyl-L-aspartate. Carbamoyl phosphate + L-Aspartate <=> Orthophosphate + N-Carbamoyl-L-aspartate (R01397, EC 2.1.3.2). Catalysed by aspartate carbamoyltransferase catalytic subunit: Sputcn32_1120.
(3) N-Carbamoyl-L-aspartate <=> (S)-Dihydroorotate. (S)-Dihydroorotate + H2O <=> N-Carbamoyl-L-aspartate (R01993, EC 3.5.2.3). Catalysed by dihydroorotase: Sputcn32_2994.
(4) (S)-Dihydroorotate <=> Orotate. (S)-Dihydroorotate + Quinone <=> Orotate + Hydroquinone (R01868, EC 1.3.5.2). Catalysed by dihydroorotate dehydrogenase: Sputcn32_2194.
(5) Orotate + 5-Phospho-alpha-D-ribose 1-diphosphate <=> Orotidine 5'-phosphate. Orotidine 5'-phosphate + Diphosphate <=> Orotate + 5-Phospho-alpha-D-ribose 1-diphosphate (R01870, EC 2.4.2.10). Catalysed by orotate phosphoribosyltransferase: Sputcn32_0457.
(6) Orotidine 5'-phosphate => UMP. Orotidine 5'-phosphate <=> UMP + CO2 (R00965, EC 4.1.1.23). Catalysed by orotidine-5'-phosphate decarboxylase: Sputcn32_2038.

Further reactions
- Uracil => UMP. UMP + Diphosphate <=> Uracil + 5-Phospho-alpha-D-ribose 1-diphosphate (R00966, EC 2.4.2.9). Catalysed by uracil phosphoribosyltransferase: Sputcn32_1597.
- UMP => Uridine. UMP + H2O <=> Uridine + Orthophosphate (R00963, EC 3.1.3.5, 3.1.3.-). Catalysed by 5'-nucleotidase: Sputcn32_2657; 5'-nucleotidase: Sputcn32_1594; 5'/3'-nucleotidase: Sputcn32_2752; pyrimidine 5'-nucleotidase: Sputcn32_3620; 5'-nucleotidase / UDP-sugar diphosphatase: Sputcn32_2311.
- Uridine => UMP. ATP + Uridine <=> ADP + UMP (R00964, EC 2.7.1.48). Catalysed by uridine kinase: Sputcn32_2218.
- UMP => Uracil. UMP + H2O <=> Uracil + D-Ribose 5-phosphate (R12955, EC 3.2.2.10). Catalysed by pyrimidine/purine-5'-nucleotide nucleosidase: Sputcn32_1290.
- Uridine => UMP. UTP + Uridine <=> UDP + UMP (R00967). Catalysed by uridine kinase: Sputcn32_2218.
- Uridine => UMP. GTP + Uridine <=> GDP + UMP (R00968, EC 2.7.1.48). Catalysed by uridine kinase: Sputcn32_2218.
- Uridine => UMP. ITP + Uridine <=> IDP + UMP (R00970). Catalysed by uridine kinase: Sputcn32_2218.
- Uridine => Uracil. Uridine + H2O <=> Uracil + D-Ribose (R01080, EC 3.2.2.3, 3.2.2.8). Catalysed by pyrimidine-specific ribonucleoside hydrolase: Sputcn32_3178.
- Uridine <=> Uracil. Uridine + Orthophosphate <=> Uracil + alpha-D-Ribose 1-phosphate (R01876, EC 2.4.2.2, 2.4.2.3). Catalysed by uridine phosphorylase: Sputcn32_0543, Sputcn32_3488; purine/pyrimidine-nucleoside phosphorylase: Sputcn32_0379.
- Uridine => UMP. dGTP + Uridine <=> dGDP + UMP (R01880). Catalysed by uridine kinase: Sputcn32_2218.
- Uridine => UMP. dTTP + Uridine <=> dTDP + UMP (R02097). Catalysed by uridine kinase: Sputcn32_2218.
- Uridine => UMP. dCTP + Uridine <=> dCDP + UMP (R02327). Catalysed by uridine kinase: Sputcn32_2218.
- Uridine => UMP. dUTP + Uridine <=> dUDP + UMP (R02332). Catalysed by uridine kinase: Sputcn32_2218.
- dUMP => dUDP. ATP + dUMP <=> ADP + dUDP (R02098, EC 2.7.4.9). Catalysed by dTMP kinase: Sputcn32_2214.
- dUMP => Deoxyuridine. dUMP + H2O <=> Deoxyuridine + Orthophosphate (R02102, EC 3.1.3.5, 3.1.3.89, 3.1.3.-). Catalysed by 5'-nucleotidase: Sputcn32_2657; 5'-nucleotidase: Sputcn32_1594; 5'/3'-nucleotidase: Sputcn32_2752; 5'-deoxynucleotidase: Sputcn32_1871; pyrimidine 5'-nucleotidase: Sputcn32_3620; 5'-nucleotidase / UDP-sugar diphosphatase: Sputcn32_2311.
- Deoxyuridine => dUMP. ATP + Deoxyuridine <=> ADP + dUMP (R02099, EC 2.7.1.21). Catalysed by thymidine kinase: Sputcn32_2506.
- Deoxyuridine <=> Uracil. Deoxyuridine + Orthophosphate <=> Uracil + 2-Deoxy-D-ribose 1-phosphate (R02484, EC 2.4.2.3, 2.4.2.4). Catalysed by uridine phosphorylase: Sputcn32_0543, Sputcn32_3488; thymidine phosphorylase: Sputcn32_2821.
- dTMP => Thymidine. dTMP + H2O <=> Thymidine + Orthophosphate (R01569, EC 3.1.3.5, 3.1.3.89, 3.1.3.-). Catalysed by 5'-nucleotidase: Sputcn32_2657; 5'-nucleotidase: Sputcn32_1594; 5'/3'-nucleotidase: Sputcn32_2752; 5'-deoxynucleotidase: Sputcn32_1871; pyrimidine 5'-nucleotidase: Sputcn32_3620; 5'-nucleotidase / UDP-sugar diphosphatase: Sputcn32_2311.
- Thymidine => dTMP. ATP + Thymidine <=> ADP + dTMP (R01567, EC 2.7.1.21). Catalysed by thymidine kinase: Sputcn32_2506.
- dTMP => Thymine. dTMP + H2O <=> Thymine + 2-Deoxy-D-ribose 1-phosphate (R12956, EC 3.2.2.10). Catalysed by pyrimidine/purine-5'-nucleotide nucleosidase: Sputcn32_1290.
- Thymidine <=> Thymine + 2-Deoxy-D-ribose 1-phosphate. Thymidine + Orthophosphate <=> Thymine + 2-Deoxy-D-ribose 1-phosphate (R01570, EC 2.4.2.2, 2.4.2.4). Catalysed by thymidine phosphorylase: Sputcn32_2821; purine/pyrimidine-nucleoside phosphorylase: Sputcn32_0379.
- dTTP => dTMP. dTTP + H2O <=> dTMP + Diphosphate (R11323, EC 3.6.1.9, 3.6.1.-). Catalysed by nucleoside triphosphate diphosphatase: Sputcn32_2759; nucleoside triphosphate pyrophosphatase: Sputcn32_0577.
- UTP => UMP. UTP + H2O <=> UMP + Diphosphate (R00662, EC 3.6.1.9, 3.6.1.-). Catalysed by nucleoside triphosphate diphosphatase: Sputcn32_2759; nucleoside triphosphate pyrophosphatase: Sputcn32_0577; UTP pyrophosphatase: Sputcn32_1535.
- UTP => dUTP. UTP + Formate <=> dUTP + CO2 + H2O (R11635, EC 1.1.98.6). Catalysed by ribonucleoside-triphosphate reductase (formate): Sputcn32_1540.
- CTP => CMP. CTP + H2O <=> CMP + Diphosphate (R00515, EC 3.6.1.9, 3.6.1.-). Catalysed by nucleoside triphosphate diphosphatase: Sputcn32_2759; nucleoside triphosphate pyrophosphatase: Sputcn32_0577.
- CMP => Cytosine. CMP + H2O <=> Cytosine + D-Ribose 5-phosphate (R00510, EC 3.2.2.10). Catalysed by pyrimidine/purine-5'-nucleotide nucleosidase: Sputcn32_1290.
- Cytosine => Uracil. Cytosine + H2O <=> Uracil + Ammonia (R00974, EC 3.5.4.1). Catalysed by cytosine/creatinine deaminase: Sputcn32_1204.
- Cytosine <=> Cytidine. Cytidine + Orthophosphate <=> Cytosine + alpha-D-Ribose 1-phosphate (R02296, EC 2.4.2.2). Catalysed by purine/pyrimidine-nucleoside phosphorylase: Sputcn32_0379.
- Cytidine => CMP. ATP + Cytidine <=> ADP + CMP (R00513, EC 2.7.1.48). Catalysed by uridine kinase: Sputcn32_2218.
- CMP => Cytidine. CMP + H2O <=> Cytidine + Orthophosphate (R00511, EC 3.1.3.5, 3.1.3.-). Catalysed by 5'-nucleotidase: Sputcn32_2657; 5'-nucleotidase: Sputcn32_1594; 5'/3'-nucleotidase: Sputcn32_2752; pyrimidine 5'-nucleotidase: Sputcn32_3620; 5'-nucleotidase / UDP-sugar diphosphatase: Sputcn32_2311.
- Cytidine => CMP. UTP + Cytidine <=> UDP + CMP (R00516). Catalysed by uridine kinase: Sputcn32_2218.
- CMP <=> CDP. ATP + CMP <=> ADP + CDP (R00512, EC 2.7.4.25). Catalysed by CMP/dCMP kinase: Sputcn32_2043.
- dCMP => Deoxycytidine. dCMP + H2O <=> Deoxycytidine + Orthophosphate (R01664, EC 3.1.3.5, 3.1.3.89, 3.1.3.-). Catalysed by 5'-nucleotidase: Sputcn32_2657; 5'-nucleotidase: Sputcn32_1594; 5'/3'-nucleotidase: Sputcn32_2752; 5'-deoxynucleotidase: Sputcn32_1871; pyrimidine 5'-nucleotidase: Sputcn32_3620; 5'-nucleotidase / UDP-sugar diphosphatase: Sputcn32_2311.
- dCMP <=> dCDP. ATP + dCMP <=> ADP + dCDP (R01665, EC 2.7.4.25). Catalysed by CMP/dCMP kinase: Sputcn32_2043.
- 2'-Deoxy-5-hydroxymethylcytidine-5'-diphosphate => 2'-Deoxy-5-hydroxymethylcytidine-5'-triphosphate. 2'-Deoxy-5-hydroxymethylcytidine-5'-diphosphate + ATP <=> 2'-Deoxy-5-hydroxymethylcytidine-5'-triphosphate + ADP (R00139, EC 2.7.4.6). Catalysed by nucleoside-diphosphate kinase: Sputcn32_2141.
- Deoxycytidine => Deoxyuridine. Deoxycytidine + H2O <=> Deoxyuridine + Ammonia (R02485, EC 3.5.4.5). Catalysed by cytidine deaminase: Sputcn32_1568.
- dCTP => dUTP. dCTP + H2O <=> dUTP + Ammonia (R02325, EC 3.5.4.13). Catalysed by dCTP deaminase: Sputcn32_2217.
- Cytidine => CMP. GTP + Cytidine <=> GDP + CMP (R00517, EC 2.7.1.48). Catalysed by uridine kinase: Sputcn32_2218.
- Cytidine => CMP. dATP + Cytidine <=> dADP + CMP (R01548). Catalysed by uridine kinase: Sputcn32_2218.
- Cytidine => Uridine. Cytidine + H2O <=> Uridine + Ammonia (R01878, EC 3.5.4.5). Catalysed by cytidine deaminase: Sputcn32_1568.
- Cytidine => CMP. dGTP + Cytidine <=> dGDP + CMP (R02091). Catalysed by uridine kinase: Sputcn32_2218.
- Cytidine => Cytosine. Cytidine + H2O <=> Cytosine + D-Ribose (R02137, EC 3.2.2.8). Catalysed by pyrimidine-specific ribonucleoside hydrolase: Sputcn32_3178.
- Cytidine => CMP. dCTP + Cytidine <=> dCDP + CMP (R02371). Catalysed by uridine kinase: Sputcn32_2218.
- Cytidine => CMP. dUTP + Cytidine <=> dUDP + CMP (R02372). Catalysed by uridine kinase: Sputcn32_2218.
- CTP => dCTP. CTP + Formate <=> dCTP + CO2 + H2O (R11636, EC 1.1.98.6). Catalysed by ribonucleoside-triphosphate reductase (formate): Sputcn32_1540.
- 5-Methylcytosine => Thymine. 5-Methylcytosine + H2O <=> Thymine + Ammonia (R01411, EC 3.5.4.1). Catalysed by cytosine/creatinine deaminase: Sputcn32_1204.
- 2',3'-Cyclic UMP => 3'-UMP. 2',3'-Cyclic UMP + H2O <=> 3'-UMP (R03538, EC 3.1.4.16). Catalysed by 2',3'-cyclic-nucleotide 2'-phosphodiesterase / 3'-nucleotidase: Sputcn32_1611.
- 3'-UMP => Uridine. 3'-UMP + H2O <=> Uridine + Orthophosphate (R01877, EC 3.1.3.6). Catalysed by 2',3'-cyclic-nucleotide 2'-phosphodiesterase / 3'-nucleotidase: Sputcn32_1611; 5'/3'-nucleotidase: Sputcn32_2752.
- 2',3'-Cyclic CMP => 3'-CMP. 2',3'-Cyclic CMP + H2O <=> 3'-CMP (R03929, EC 3.1.4.16). Catalysed by 2',3'-cyclic-nucleotide 2'-phosphodiesterase / 3'-nucleotidase: Sputcn32_1611.
- 3'-CMP => Cytidine. 3'-CMP + H2O <=> Cytidine + Orthophosphate (R02370, EC 3.1.3.6). Catalysed by 2',3'-cyclic-nucleotide 2'-phosphodiesterase / 3'-nucleotidase: Sputcn32_1611; 5'/3'-nucleotidase: Sputcn32_2752.

Modules complete in this genome
- Pyrimidine ribonucleotide biosynthesis, UMP => UDP/UTP,CDP/CTP (M00052)
- Deoxyribonucleotide biosynthesis, ADP/GDP/CDP/UDP => dATP/dGTP/dCTP/dUTP (M00053)
- Pyrimidine deoxyribonucleotide biosynthesis, UDP => dTTP (M00938)
